A KEGG organism pathway
Organism: Leishmania enriettii (Eukaryotes > Protists > Euglenozoa > Kinetoplasts)
Projected from a reference pathway through KEGG orthologs, so not all of it need apply to this organism.

## Genes
CUR178_05056 (94172261): phosphatidylinositol 3-kinase [K00914; EC 2.7.1.137]
CUR178_05888 (94173077): phosphatidylinositol 3-kinase [K00914; EC 2.7.1.137]
CUR178_04690 (94171905): phosphatidylinositol-4,5-bisphosphate 3-kinase catalytic subunit alpha/beta/delta [K00922; EC 2.7.1.153]
CUR178_06295 (94173475): V-type H+-transporting ATPase subunit H [K02144]
CUR178_01663 (94168941): V-type H+-transporting ATPase subunit A [K02145; EC 7.1.2.2]
CUR178_07692 (94174840): V-type H+-transporting ATPase subunit d [K02146]
CUR178_04624 (94171841): V-type H+-transporting ATPase subunit B [K02147]
CUR178_07017 (94174176): V-type H+-transporting ATPase subunit C [K02148]
CUR178_00825 (94168113): V-type H+-transporting ATPase subunit D [K02149]
CUR178_00330 (94167628): V-type H+-transporting ATPase subunit E [K02150]
CUR178_08288 (94175427): V-type H+-transporting ATPase subunit F [K02151]
CUR178_05401 (94172602): V-type H+-transporting ATPase subunit G [K02152]
CUR178_04417 (94171635): V-type H+-transporting ATPase subunit e [K02153]
CUR178_02210 (94169481): V-type H+-transporting ATPase subunit a [K02154]
CUR178_05580 (94172778): V-type H+-transporting ATPase subunit a [K02154]
CUR178_04478 (94171696): V-type H+-transporting ATPase 16kDa proteolipid subunit [K02155]
CUR178_05376 (94172578): V-type H+-transporting ATPase 16kDa proteolipid subunit [K02155]
CUR178_03285 (94170531): V-type H+-transporting ATPase 21kDa proteolipid subunit [K03661]
CUR178_05202 (94172406): protein transport protein SEC61 subunit gamma and related proteins [K07342]
CUR178_07051 (94174210): Ras-related protein Rab-7A [K07897; EC 3.6.5.2]
CUR178_02829 (94170085): calreticulin [K08057]
CUR178_04545 (94171763): phosphoinositide-3-kinase, regulatory subunit 4 [K08333; EC 2.7.11.1]
CUR178_06529 (94173705): ubiquitin-like modifier-activating enzyme ATG7 [K08337]
CUR178_06525 (94173701): GABA(A) receptor-associated protein [K08341]
CUR178_02527 (94169793): cysteine protease ATG4 [K08342; EC 3.4.22.-]
CUR178_01783 (94169061): ubiquitin-like-conjugating enzyme ATG3 [K08343]
CUR178_03720 (94170960): vesicle-associated membrane protein 7 [K08515]
CUR178_06288 (94173468): vesicle-associated membrane protein 7 [K08515]
CUR178_08030 (94175175): vesicle-associated membrane protein 7 [K08515]
CUR178_06404 (94173584): vesicle transport protein SEC22 [K08517]
CUR178_03406 (94170650): (RefSeq) hypothetical protein [K10413]
CUR178_01718 (94168996): (RefSeq) hypothetical protein [K10414]
CUR178_03647 (94170888): (RefSeq) hypothetical protein [K10414]
CUR178_02466 (94169732): (RefSeq) hypothetical protein [K10417]
CUR178_02136 (94169409): (RefSeq) hypothetical protein [K10418]
CUR178_04589 (94171806): (RefSeq) hypothetical protein [K10418]
CUR178_05119 (94172324): (RefSeq) hypothetical protein [K10418]
CUR178_07063 (94174222): (RefSeq) hypothetical protein [K10419]
CUR178_07619 (94174770): (RefSeq) hypothetical protein [K10420]
CUR178_07825 (94174972): (RefSeq) hypothetical protein [K10420]
CUR178_02971 (94170221): (RefSeq) hypothetical protein [K10427]
CUR178_06936 (94174097): protein transport protein SEC61 subunit alpha [K10956]
CUR178_02860 (94170114): vacuolar protein sorting-associated protein 11 [K20179]
CUR178_07070 (94174229): vacuolar protein sorting-associated protein 16 [K20180]
CUR178_03555 (94170797): vacuolar protein sorting-associated protein 18 [K20181]
CUR178_05332 (94172534): vacuolar protein sorting-associated protein 33A [K20182]
CUR178_08336 (94175475): Vam6/Vps39-like protein vacuolar protein sorting-associated protein 39 [K20183]
CUR178_03041 (94170289): vacuolar protein sorting-associated protein 41 [K20184]
CUR178_01358 (94168640): vacuolar fusion protein MON1 [K20195]

This pathway is Phagosome - Leishmania enriettii.
KEGG pathway lenr04145
Class: Cellular Processes > Transport and catabolism
